Glyoxylate and dicarboxylate metabolism in Penicillium coprophilum
Subsystem of Pcoprophilum (Penicillium-GEMs), a genome-scale metabolic model of Penicillium coprophilum. It holds 3 reactions and 5 genes.
The model file names no subsystems; reactions are grouped by the subsystem or pathway that their identifiers have in BiGG, VMH, KEGG or MetaCyc, so a group may be only a fragment of its pathway.

- L-tartrate + NAD+ <=> 2-hydroxy-3-oxosuccinate + NADH + H+ in the CCO-CYTOSOL. no name ENZRXN-13783, encoded by PENSP1T00000007816 or PENSP1T00000003936 or PENSP1T00000004188.
- NADPH + H+ + glyoxylate => glycolate + NADP+ in the CCO-CYTOSOL. no name ENZRXN0-284, encoded by PENSP1T00000002636.
- N,N-Dimethylformamide + H2O <=> dimethylamine + formate in the CCO-CYTOSOL. no name NN-DIMETHYLFORMAMIDASE-RXN, encoded by PENSP1T00000006237.

Genes: PENSP1T00000007816, PENSP1T00000003936, PENSP1T00000004188, PENSP1T00000002636, PENSP1T00000006237